Organism: Mus musculus (translated from human by orthology)
Evidence: text mining, prediction, high-throughput screens or automatic expansion of pathway diagrams; not curated as such by hand

Text-mined or predicted regulation:
1. Transcription factors without a cited paper, each regulates transcription of [this gene product]: Arid3a, Bhlhe40, Cebpd, Clock, Etv4, Foxa2, Gata4, Gata6, Hhex, Hnf1b, Hnf4g, Max, Mbd1, Mybl2, Nfe2, Nr2f2, Nr2f6, Prox1, Rxra, Sox13, Sox9, Sp1, Tbx21, Tcf7, Tead4, Tfap4, Tgif2, Tp63, Tp73, Usf1, Usf2, Zfp384 [ReMap, DoRothEA confidence D]; Cdx2 [HOCOMOCO, JASPAR, ReMap, DoRothEA confidence C]; Cebpa, Hnf4a [PAZAR, ReMap, DoRothEA confidence B]; Ctcf, E2f1, Egr1, Ets1, Fos, Foxa1, Gata2, Gata3, Mitf, Runx1, Sox2, Stat1, Tal1, Tfap2c, Tp53 [PAZAR, DoRothEA confidence D]; Tcf4 [ENCODE-proximal, ReMap, DoRothEA confidence D]; Tcf7l2 [HOCOMOCO, ReMap, DoRothEA confidence C]

Target: Znrf3
Identifier: Q5SSZ7
Protein name: E3 ubiquitin-protein ligase ZNRF3